One subsystem of EMBL GEMs Pisciglobus halotolerans DSM 27630, a genome-scale metabolic model of Pisciglobus halotolerans DSM 27630: 5 reactions and 5 genes.
The model file names no subsystems; reactions are grouped by the subsystem or pathway that their identifiers have in BiGG, VMH, KEGG or MetaCyc, so a group may be only a fragment of its pathway.

1. Beta-glucoside kinase
   ATP + H2O + Cellobiose => ADP + D-Glucose 6-phosphate + D-Glucose + H+  (cytosol)
   Genes: WP_092093388.1

2. Beta-fructofuranosidase
   H2O + Alpha,alpha'-Trehalose 6-phosphate => D-Fructose + D-Glucose 6-phosphate  (cytosol)
   Genes: WP_092093416.1

3. Maltose 6  phosphate glucosidase, EC 3.2.1.122
   H2O + Maltose 6'-phosphate => D-Glucose 6-phosphate + D-Glucose  (cytosol)
   Genes: WP_092093416.1

4. Alpha glucosidase, EC 3.2.1.20
   H2O + Maltose => 2 D-Glucose  (cytosol)
   Genes: WP_092091755.1 or WP_092092426.1

5. Maltose phosphorylase, EC 2.4.1.8
   Maltose + Phosphate => D-Glucose + Beta D Glucose 1 phosphate  (cytosol)
   Genes: WP_047390618.1

Genes: WP_092093388.1, WP_092093416.1, WP_092091755.1, WP_092092426.1, WP_047390618.1

Subsystem: Starch and sucrose metabolism